A KEGG organism pathway
Organism: Bradyrhizobium daqingense (Prokaryotes > Bacteria > Alphaproteobacteria > Bradyrhizobium)
Genes are placed on KEGG's reference pathway by orthology. The organism may not use every step.
Only part of this genome's gene assignments is listed here.

[Reactions]
  L-Tryptophan => L-Formylkynurenine. L-Tryptophan + Oxygen <=> L-Formylkynurenine (R00678, EC 1.13.11.11). Catalysed by tryptophan 2,3-dioxygenase: kynA (LPJ38_22830).
  L-Formylkynurenine => L-Kynurenine. L-Formylkynurenine + H2O <=> Formate + L-Kynurenine (R01959, EC 3.5.1.9). Catalysed by arylformamidase: LPJ38_22825.
  3-Hydroxy-L-kynurenine => 3-Hydroxyanthranilate. 3-Hydroxy-L-kynurenine + H2O <=> 3-Hydroxyanthranilate + L-Alanine (R02668, EC 3.7.1.3). Catalysed by kynureninase: kynU (LPJ38_22835).
  5-Hydroxy-L-tryptophan => Serotonin. 5-Hydroxy-L-tryptophan <=> Serotonin + CO2 (R02701, EC 4.1.1.28). Catalysed by aromatic-L-amino-acid/L-tryptophan decarboxylase: LPJ38_31305.
  L-Tryptophan => Tryptamine. L-Tryptophan <=> Tryptamine + CO2 (R00685, EC 4.1.1.105, 4.1.1.28). Catalysed by aromatic-L-amino-acid/L-tryptophan decarboxylase: LPJ38_31305.
  3-Hydroxyanthranilate => Cinnavalininate. 2 3-Hydroxyanthranilate + 4 Oxygen <=> Cinnavalininate + 2 Superoxide + 2 Hydrogen peroxide + 2 H+ (R02670, EC 1.11.1.21, 1.11.1.6). Catalysed by catalase: LPJ38_06605, LPJ38_12820; catalase-peroxidase: katG (LPJ38_03615).
  Indole-3-acetaldehyde => Indole-3-acetate. Indole-3-acetaldehyde + NAD+ + H2O <=> Indole-3-acetate + NADH + H+ (R02678, EC 1.2.1.3). Catalysed by aldehyde dehydrogenase (NAD+): LPJ38_10000, LPJ38_17155, LPJ38_21060.
  (Indol-3-yl)acetamide => Indole-3-acetate. (Indol-3-yl)acetamide + H2O <=> Indole-3-acetate + Ammonia (R03096, EC 3.5.1.4). Catalysed by amidase: LPJ38_00885, LPJ38_02660, LPJ38_06025, LPJ38_06240, LPJ38_11435, LPJ38_13795, LPJ38_17595, LPJ38_20725, LPJ38_20805, LPJ38_21515.
  3-Indoleacetonitrile => Indole-3-acetate. 3-Indoleacetonitrile + 2 H2O <=> Indole-3-acetate + Ammonia (R03093, EC 3.5.5.1). Catalysed by nitrilase: LPJ38_27705.
  3-Indoleacetonitrile => (Indol-3-yl)acetamide. (Indol-3-yl)acetamide <=> 3-Indoleacetonitrile + H2O (R04020, EC 4.2.1.84). Catalysed by nitrile hydratase subunit alpha: nthA (LPJ38_24545); nitrile hydratase subunit beta: nthB (LPJ38_24540).
  L-Formylkynurenine => Formylanthranilate. L-Formylkynurenine + H2O <=> Formylanthranilate + L-Alanine (R03936, EC 3.7.1.3). Catalysed by kynureninase: kynU.
  Formylanthranilate => Anthranilate. Formylanthranilate + H2O <=> Formate + Anthranilate (R00988, EC 3.5.1.9). Catalysed by arylformamidase: LPJ38_22825.
  L-Kynurenine => Anthranilate. L-Kynurenine + H2O <=> Anthranilate + L-Alanine (R00987, EC 3.7.1.3). Catalysed by kynureninase: kynU.
  3-Hydroxykynurenamine => 4,8-Dihydroxyquinoline. 3-Hydroxykynurenamine + Oxygen <=> 4,8-Dihydroxyquinoline + Ammonia + Hydrogen peroxide (R04907, EC 1.4.3.4). Catalysed by monoamine oxidase: LPJ38_04835.
  2-Oxoadipate => Glutaryl-CoA. 2-Oxoadipate + CoA + NAD+ <=> Glutaryl-CoA + CO2 + NADH + H+ (R01933, EC 1.2.1.-). Catalysed by dihydrolipoyl dehydrogenase: lpdA (LPJ38_05315), lpdA (LPJ38_19845), lpdA (LPJ38_25700); 2-oxoglutarate dehydrogenase E2 component (dihydrolipoamide succinyltransferase): odhB (LPJ38_05305).
  Glutaryl-CoA => Crotonoyl-CoA. Glutaryl-CoA + Electron-transferring flavoprotein <=> Crotonoyl-CoA + Reduced electron-transferring flavoprotein + CO2 (R02488, EC 1.3.8.6). Catalysed by glutaryl-CoA dehydrogenase: LPJ38_15940.
  Crotonoyl-CoA => (S)-3-Hydroxybutanoyl-CoA. (S)-3-Hydroxybutanoyl-CoA <=> Crotonoyl-CoA + H2O (R03026, EC 4.2.1.17). Catalysed by enoyl-CoA hydratase: LPJ38_18145; 3-hydroxyacyl-CoA dehydrogenase / enoyl-CoA hydratase / 3-hydroxybutyryl-CoA epimerase: LPJ38_01420, LPJ38_33765.
  (S)-3-Hydroxybutanoyl-CoA => Acetoacetyl-CoA. (S)-3-Hydroxybutanoyl-CoA + NAD+ <=> Acetoacetyl-CoA + NADH + H+ (R01975, EC 1.1.1.35). Catalysed by 3-hydroxyacyl-CoA dehydrogenase / enoyl-CoA hydratase / 3-hydroxybutyryl-CoA epimerase: LPJ38_01420, LPJ38_33765.
  Acetoacetyl-CoA => Acetyl-CoA. 2 Acetyl-CoA <=> CoA + Acetoacetyl-CoA (R00238, EC 2.3.1.9). Catalysed by acetyl-CoA C-acetyltransferase: LPJ38_00555, LPJ38_01425, LPJ38_06110, LPJ38_09415, LPJ38_11005, LPJ38_17700, LPJ38_19965, LPJ38_19985, LPJ38_21735, LPJ38_21860, LPJ38_28275, LPJ38_32700, LPJ38_33770.
  5-Hydroxy-N-formylkynurenine => 5-Hydroxykynurenine. 5-Hydroxy-N-formylkynurenine + H2O <=> 5-Hydroxykynurenine + Formate (R04911, EC 3.5.1.9). Catalysed by arylformamidase: LPJ38_22825.
  5-Hydroxykynurenine => 5-Hydroxykynurenamine. 5-Hydroxykynurenamine + CO2 <=> 5-Hydroxykynurenine (R04909, EC 4.1.1.28). Catalysed by aromatic-L-amino-acid/L-tryptophan decarboxylase: LPJ38_31305.
  5-Hydroxykynurenamine => 4,6-Dihydroxyquinoline. 5-Hydroxykynurenamine + H2O + Oxygen <=> 4,6-Dihydroxyquinoline + Ammonia + Hydrogen peroxide + H2O (R04908, EC 1.4.3.4). Catalysed by monoamine oxidase: LPJ38_04835.
  Serotonin => 5-Hydroxyindoleacetaldehyde. Serotonin + H2O + Oxygen <=> 5-Hydroxyindoleacetaldehyde + Ammonia + Hydrogen peroxide (R02908, EC 1.4.3.4). Catalysed by monoamine oxidase: LPJ38_04835.
  5-Hydroxyindoleacetaldehyde => 5-Hydroxyindoleacetate. 5-Hydroxyindoleacetaldehyde + NAD+ + H2O <=> 5-Hydroxyindoleacetate + H+ + NADH (R04903, EC 1.2.1.3). Catalysed by aldehyde dehydrogenase (NAD+): LPJ38_10000, LPJ38_17155, LPJ38_21060.
  Melatonin => 6-Hydroxymelatonin. Melatonin + [Reduced NADPH---hemoprotein reductase] + Oxygen <=> 6-Hydroxymelatonin + [Oxidized NADPH---hemoprotein reductase] + H2O (R03629, EC 1.14.14.1). Catalysed by cytochrome P450 / NADPH-cytochrome P450 reductase: LPJ38_17450.
  Tryptamine => Indole-3-acetaldehyde. Tryptamine + H2O + Oxygen <=> Indole-3-acetaldehyde + Ammonia + Hydrogen peroxide (R02173, EC 1.4.3.4). Catalysed by monoamine oxidase: LPJ38_04835.

Name of this pathway: Tryptophan metabolism - Bradyrhizobium daqingense
KEGG pathway bdg00380
Class: Metabolism > Amino acid metabolism
